Gut microbiome atlas model msp_1526: genome-scale metabolic model of unclassified Succinatimonas (metagenomic species pangenome msp_1526)
An automatically built model of a metagenomic species pangenome from the Human Gut Microbiome Atlas. It has no gene rules.

The model has 1164 reactions, 1202 metabolites and 0 genes. Metabolites by compartment: cytosol 1074, boundary 127, extracellularC 1.
The model file names no subsystems; reactions are grouped by the subsystem or pathway that their identifiers have in BiGG, VMH, KEGG or MetaCyc, so a group may be only a fragment of its pathway.

Subsystems (reactions, genes):
- Reactions with no subsystem: 311, 0
- Transport: 138, 0
- Exchange and demand reactions: 119, 0
- Purine metabolism: 47, 0
- Fatty acid biosynthesis: 23, 0
- Arginine and proline metabolism: 21, 0
- Pyrimidine metabolism: 20, 0
- Pentose and glucuronate interconversions: 20, 0
- Phenylalanine, tyrosine and tryptophan biosynthesis: 18, 0
- Glycine, serine and threonine metabolism: 17, 0
- Pentose phosphate pathway: 16, 0
- Cysteine and methionine metabolism: 15, 0
- Lipopolysaccharide biosynthesis: 15, 0
- Aminoacyl-tRNA biosynthesis: 15, 0
- Vitamin B6 metabolism: 13, 0
- Valine, leucine and isoleucine biosynthesis: 13, 0
- Terpenoid backbone biosynthesis: 13, 0
- Glycolysis / Gluconeogenesis: 12, 0
- Alanine, aspartate and glutamate metabolism: 12, 0
- Pantothenate and CoA biosynthesis: 11, 0
- Amino sugar and nucleotide sugar metabolism: 11, 0
- Porphyrin and chlorophyll metabolism: 11, 0
- Galactose metabolism: 11, 0
- One carbon pool by folate: 11, 0
- Glyoxylate and dicarboxylate metabolism: 10, 0
- Ubiquinone and other terpenoid-quinone biosynthesis: 10, 0
- Lysine biosynthesis: 10, 0
- Citrate cycle (TCA cycle): 9, 0
- Thiamine metabolism: 9, 0
- Glycerophospholipid metabolism: 9, 0
- Starch and sucrose metabolism: 8, 0
- Riboflavin metabolism: 8, 0
- Nicotinate and nicotinamide metabolism: 8, 0
- Fructose and mannose metabolism: 8, 0
- Folate biosynthesis: 8, 0
- Peptidoglycan biosynthesis: 8, 0
- Glycerolipid metabolism: 7, 0
- Histidine metabolism: 7, 0
- Pyruvate metabolism: 6, 0
- Propanoate metabolism: 5, 0
- Butanoate metabolism: 5, 0
- Ascorbate and aldarate metabolism: 5, 0
- Methane metabolism: 4, 0
- Valine, leucine and isoleucine degradation: 4, 0
- Streptomycin biosynthesis: 4, 0
- Tryptophan metabolism: 4, 0
- Taurine and hypotaurine metabolism: 3, 0
- D-Glutamine and D-glutamate metabolism: 3, 0
- Glutathione metabolism: 3, 0
- Sulfur metabolism: 3, 0
- Phenylalanine metabolism: 3, 0
- Lysine degradation: 3, 0
- Chloroalkane and chloroalkene degradation: 3, 0
- Nitrotoluene degradation: 3, 0
- Nitrogen metabolism: 2, 0
- D-Alanine metabolism: 2, 0
- Steroid biosynthesis: 2, 0
- beta-Alanine metabolism: 2, 0
- Carbon fixation in photosynthetic organisms: 2, 0
- Biotin metabolism: 2, 0
- Inositol phosphate metabolism: 2, 0
- Benzoate degradation: 2, 0
- Synthesis and degradation of ketone bodies: 2, 0
- Tyrosine metabolism: 2, 0
- Penicillin and cephalosporin biosynthesis: 2, 0
- L-idonate degradation: 2, 0
- Limonene and pinene degradation: 2, 0
- tetrahydropteridine recycling: 2, 0
- Drug metabolism - other enzymes: 2, 0
- (aminomethyl)phosphonate degradation: 1, 0
- pyruvate fermentation to acetate and lactate I: 1, 0
- superoxide radicals degradation: 1, 0
- S-methyl-5-thio-alpha-D-ribose 1-phosphate degradation II: 1, 0
- choline-O-sulfate degradation: 1, 0
- superpathway of (Kdo)2-lipid A biosynthesis: 1, 0
- succinoglycan biosynthesis: 1, 0
- D-arabinose degradation II: 1, 0
- 4-hydroxyphenylacetate degradation: 1, 0
- sedoheptulose bisphosphate bypass: 1, 0
- L-lysine biosynthesis I: 1, 0
- C5-Branched dibasic acid metabolism: 1, 0
- superpathway of pentose and pentitol degradation: 1, 0
- superpathway of seleno-compound metabolism: 1, 0
- Caprolactam degradation: 1, 0
- D-Arginine and D-ornithine metabolism: 1, 0
- Chlorocyclohexane and chlorobenzene degradation: 1, 0
- Styrene degradation: 1, 0
- Aminobenzoate degradation: 1, 0
- superpathway of ergosterol biosynthesis I: 1, 0
- Biosynthesis of ansamycins: 1, 0
- Bisphenol degradation: 1, 0
- Metabolism of xenobiotics by cytochrome P450: 1, 0
- colanic acid building blocks biosynthesis: 1, 0
- Fatty acid elongation: 1, 0
- Ether lipid metabolism: 1, 0
- Glycosphingolipid biosynthesis - ganglio series: 1, 0
- UREA CYCLE: 1, 0
- Biosynthesis of unsaturated fatty acids: 1, 0
- superpathway of cytosolic glycolysis (plants), pyruvate dehydrogenase and TCA cycle: 1, 0
- superpathway of fatty acid biosynthesis II (plant): 1, 0
- superpathway of branched chain amino acid biosynthesis: 1, 0
- spermine and spermidine degradation I: 1, 0
- superpathway of phospholipid biosynthesis I (bacteria): 1, 0
- Selenocompound metabolism: 1, 0
- Primary bile acid biosynthesis: 1, 0
- Phosphonate and phosphinate metabolism: 1, 0
- sulfide oxidation III (persulfide dioxygenase): 1, 0
- ketogluconate metabolism: 1, 0
- ATP biosynthesis: 1, 0
- L-leucine degradation I: 1, 0

Biomass reaction Biomass_Bacteria: 54.613 H2O + 59.98 ATP + 0.001787 NAD + 4.5e-05 NADH + 0.000335 NADPH + 0.000112 NADP + 0.000168 CoA + 0.01128 NH3 + 0.000223 FAD + 0.000223 Pyridoxal phosphate + 0.000223 S-Adenosyl-L-methionine + 0.000279 Acetyl-CoA + 0.2557 L-Glutamate + 0.000223 Heme + 0.003008 Mn2+ + 0.5953 Glycine + 0.003008 Zn2+ + 0.4991 L-Alanine + 0.2091 GTP + 0.3334 L-Lysine + 0.2342 L-Aspartate + 0.000223 GSH + 0.00376 Sulfate + 0.2874 L-Arginine + 0.1298 CTP + 0.2557 L-Glutamine + 0.2097 L-Serine + 0.000223 TPP + 0.003008 Cu2+ + 0.1493 L-Methionine + 0.1401 UTP + 0.004512 Ca2+ + 0.05523 L-Tryptophan + 0.18 L-Phenylalanine + 0.134 L-Tyrosine + 3.1e-05 Malonyl-CoA + 9.8e-05 Succinyl-CoA + 0.08899 L-Cysteine + 0.000223 Tetrahydrofolate + 0.004512 Cl- + 0.4378 L-Leucine + 0.02481 dATP + 0.03327 Putrescine + 0.0921 L-Histidine + 0.000223 5-10-Methylenetetrahydrofolate + 0.2148 L-Proline + 0.2342 L-Asparagine + 0.003008 Co2+ + 0.4119 L-Valine + 0.2465 L-Threonine + 0.000223 10-Formyltetrahydrofolate + 0.000223 Chorismate + 0.000223 Riboflavin + 0.02561 dGTP + 0.007519 Mg + 0.006744 Spermidine + 0.2823 L-Isoleucine + 0.000223 5-Methyltetrahydrofolate + 0.02561 dCTP + 0.02481 TTP + 0.000223 Siroheme + 5.5e-05 Bactoprenyl diphosphate + 0.006767 Fe2+ + 0.006767 fe3 + 0.001345 two linked disacharide tripeptide murein units (uncrosslinked, middle of chain) + 0.000605 two disacharide linked murein units, tripeptide crosslinked tetrapeptide (A2pm->D-ala) (middle of chain) + 0.005381 two linked disacharide tetrapeptide murein units (uncrosslinked, middle of chain) + 0.005448 two disacharide linked murein units, tetrapeptide corsslinked tetrapeptide (A2pm->D-ala) (middle of chain) + 0.000673 three disacharide linked murein units (tetrapeptide crosslinked tetrapeptide (A2pm->D-ala) & tetrapeptide corsslinked tetrapeptide (A2pm->D-ala)) (middle of chain) => 59.81 ADP + 58.8062 Phosphate + 0.7498 PPi + 59.81 H+ + Biomass